Acarbose and validamycin biosynthesis - Pseudomonas azerbaijanorientalis
KEGG pathway paze00525
Organism: Pseudomonas azerbaijanorientalis (Prokaryotes > Bacteria > other Gammaproteobacteria > Pseudomonas)
Projected from a reference pathway through KEGG orthologs, so not all of it need apply to this organism.
Class: Metabolism > Biosynthesis of other secondary metabolites

## Reactions
* D-Glucose 1-phosphate => dTDP-glucose. dTTP + D-Glucose 1-phosphate <=> Diphosphate + dTDP-glucose (R02328, EC 2.7.7.24). Catalysed by glucose-1-phosphate thymidylyltransferase: rfbA (KSS91_07875).
* dTDP-glucose => dTDP-4-oxo-6-deoxy-D-glucose. dTDP-glucose <=> dTDP-4-oxo-6-deoxy-D-glucose + H2O (R06513, EC 4.2.1.46). Catalysed by dTDP-glucose 4,6-dehydratase: rfbB (KSS91_07880).

## Compounds on the reference map, across all species
D-Glucose 1-phosphate; dTDP-glucose; dTDP-4-amino-4,6-dideoxy-D-glucose; Acarbose; dTDP-4-oxo-6-deoxy-D-glucose; Validamycin A; 2-epi-5-epi-Valiolone; 2-epi-5-epi-Valiolone 7-phosphate; 5-epi-Valiolone 7-phosphate; 5-epi-Valiolone; 2-Keto-5-epi-valiolone; Valienone; Valienone 7-phosphate; Salbostatin; Cetoniacytone A; Validoxylamine A; alpha-D-Sedoheptulopyranose 7-phosphate; Acarbose 7IV-phosphate; 5-epi-Valiolol 7-phosphate; 1-epi-Valienol 7-phosphate; 1,7-Diphospho-1-epi-valienol; NDP-1-epi-valienol 7-phosphate; dTDP-acarviose-7-phosphate; 1-epi-Valienol 1-phosphate; NDP-1-epi-valienol; Salbostatin 6'-phosphate; Validamine 7-phosphate; Validone 7-phosphate; Validoxylamine A 7'-phosphate; 2-Amino-5-epi-valiolone; 2-Aminovalienone; Cetoniacytone B; Validamycin B; Valienol 1-phosphate; GDP-valienol; Valienol 7-phosphate

## Related pathways
* Pentose phosphate pathway; Amino sugar and nucleotide sugar metabolism
